# Lipid metabolism > fatty acid metabolism > fatty acid degradation > glyoxylate cycle > acetate-malate shunt

Organism: Arabidopsis thaliana
Source: MapMan bin assignment (MapMan store resource 532)

Lipid metabolism > fatty acid metabolism > fatty acid degradation > glyoxylate cycle > acetate-malate shunt > peroxisomal acetyl-CoA synthetase (ACN/BZU) (1):
AAE7

Identifier: 5.1.9.6.6
Parent bin: Lipid metabolism > fatty acid metabolism > fatty acid degradation > glyoxylate cycle
Child terms with annotated genes: Lipid metabolism > fatty acid metabolism > fatty acid degradation > glyoxylate cycle > acetate-malate shunt > peroxisomal acetyl-CoA synthetase (ACN/BZU) (1)
